A KEGG organism pathway
Organism: Anoplopoma fimbria (sablefish) (Eukaryotes > Animals > Fishes > other Teleostei)
Derived from the reference map by orthology, which does not show that the pathway is active here.

Reaction sequence 1 (genes listed for only part of it):
(1) L-Aspartate => Iminoaspartate. L-Aspartate + NAD+ <=> Iminoaspartate + NADH + H+ (R07410, EC 1.4.1.21). Catalysed by aspartate dehydrogenase: aspdh (129098101). Alternatively: L-Aspartate + NADP+ <=> Iminoaspartate + NADPH + H+ (R07407, EC 1.4.1.21). Catalysed by aspartate dehydrogenase: aspdh.
(2) Iminoaspartate => Quinolinate. Reaction R04292. No gene is listed for this step.
(3) Quinolinate => Nicotinate D-ribonucleotide. Nicotinate D-ribonucleotide + Diphosphate + CO2 <=> Quinolinate + 5-Phospho-alpha-D-ribose 1-diphosphate (R03348, EC 2.4.2.19). Catalysed by nicotinate-nucleotide pyrophosphorylase (carboxylating): 129096192.
(4) Nicotinate D-ribonucleotide <=> Deamino-NAD+. ATP + Nicotinate D-ribonucleotide <=> Diphosphate + Deamino-NAD+ (R03005, EC 2.7.7.1, 2.7.7.18). Catalysed by nicotinamide mononucleotide adenylyltransferase: nmnat2 (129089243), 129089345, nmnat1 (129099778).
(5) Deamino-NAD+ => NAD+. ATP + Deamino-NAD+ + L-Glutamine + H2O <=> AMP + Diphosphate + NAD+ + L-Glutamate (R00257, EC 6.3.5.1). Catalysed by NAD+ synthase (glutamine-hydrolysing): nadsyn1 (129103484).

Further reactions:
Nicotinate D-ribonucleotide <=> Nicotinate. Nicotinate D-ribonucleotide + Diphosphate + ADP + Orthophosphate <=> Nicotinate + 5-Phospho-alpha-D-ribose 1-diphosphate + ATP + H2O + H+ (R01724, EC 6.3.4.21). Catalysed by nicotinate phosphoribosyltransferase: naprt (129094103).
Nicotinate D-ribonucleotide => Nicotinate D-ribonucleoside. Nicotinate D-ribonucleotide + H2O <=> Nicotinate D-ribonucleoside + Orthophosphate (R03346, EC 3.1.3.5). Catalysed by 5'-nucleotidase: 129091473, nt5c2a (129092816), nt5c2b (129095603), nt5c1aa (129097607), nt5c2l1 (129102056), 129103017, 129107321, 129108279; 5'-nucleotidase: 129103031, 129107133.
Nicotinate D-ribonucleoside <=> Nicotinate. Nicotinate D-ribonucleoside + Orthophosphate <=> Nicotinate + alpha-D-Ribose 1-phosphate + H+ (R02295, EC 2.4.2.1). Catalysed by purine-nucleoside phosphorylase: pnp5a (129093269), pnp4a (129106135), pnp6 (129108219), pnp4b (129109803), pnp5b (129113054).
Nicotinate D-ribonucleoside => Nicotinate D-ribonucleotide. Nicotinate D-ribonucleotide + ADP <=> Nicotinate D-ribonucleoside + ATP (R03347, EC 2.7.1.173). Catalysed by nicotinamide/nicotinate riboside kinase: 129088920, mibp (129094252), mibp2 (129099958), nmrk1 (129101545).
Deamino-NAD+ => Nicotinate D-ribonucleotide. Deamino-NAD+ + H2O <=> AMP + Nicotinate D-ribonucleotide (R03004, EC 3.6.1.22, 3.6.1.9). Catalysed by ectonucleotide pyrophosphatase/phosphodiesterase family member 1/3: 129096844, enpp1 (129107143); NAD+ diphosphatase: nudt13 (129091514), nudt12 (129101517).
NAD+ => Nicotinamide. NAD+ + H2O <=> Nicotinamide + ADP-ribose (R00102, EC 3.2.2.6). Catalysed by ADP-ribosyl cyclase 1: 129110584, 129111088; NAD(+) hydrolase SARM1: sarm1 (129096024).
1-Methylnicotinamide => N1-Methyl-4-pyridone-5-carboxamide. 1-Methylnicotinamide + Oxygen + H2O <=> N1-Methyl-4-pyridone-5-carboxamide + Hydrogen peroxide + H+ (R04085, EC 1.2.3.1). Catalysed by aldehyde oxidase: aox6 (129111600).
1-Methylnicotinamide => N1-Methyl-2-pyridone-5-carboxamide. 1-Methylnicotinamide + Oxygen + H2O <=> N1-Methyl-2-pyridone-5-carboxamide + Hydrogen peroxide + H+ (R08408, EC 1.2.3.1). Catalysed by aldehyde oxidase: aox6.
NAD+ => Nicotinamide D-ribonucleotide. NAD+ + H2O <=> AMP + Nicotinamide D-ribonucleotide (R00103, EC 3.6.1.22, 3.6.1.9). Catalysed by ectonucleotide pyrophosphatase/phosphodiesterase family member 1/3: 129096844, enpp1; NAD+ diphosphatase: nudt13, nudt12.
Nicotinamide D-ribonucleotide <=> NAD+. ATP + Nicotinamide D-ribonucleotide <=> Diphosphate + NAD+ (R00137, EC 2.7.7.1, 2.7.7.18). Catalysed by nicotinamide mononucleotide adenylyltransferase: nmnat2, 129089345, nmnat1.
NAD+ => NADP+. ATP + NAD+ <=> ADP + NADP+ (R00104, EC 2.7.1.23). Catalysed by NAD+ kinase: nadka (129099844), nadk2 (129102528), nadkb (129114121).
NADP+ => Nicotinamide. NADP+ + Nicotinate <=> Nicotinamide + Nicotinic acid adenine dinucleotide phosphate (R00119, EC 2.4.99.20). Catalysed by ADP-ribosyl cyclase 1: 129110584, 129111088.
NAD+ => Nicotinamide. NAD+ + Histone N6-acetyl-L-lysine + H2O <=> Nicotinamide + Histone-L-lysine + O-Acetyl-ADP-ribose + H+ (R10633, EC 2.3.1.286). Catalysed by NAD-dependent protein deacetylase sirtuin 1: sirt1 (129092252); NAD-dependent protein deacetylase sirtuin 2: sirt2 (129090181); NAD-dependent protein deacetylase sirtuin 3: sirt3 (129106454), si:dkey-103i16.6 (129108022); NAD-dependent protein deacetylase/lipoamidase sirtuin 4: sirt4 (129106142); NAD-dependent protein deacetylase sirtuin 5: 129095030, 129116531; NAD-dependent protein deacetylase sirtuin 6: sirt6 (129088899); NAD-dependent protein deacetylase sirtuin 7: sirt7 (129096454).
NAD+ => Nicotinamide. NAD+ + Protein N6-acetyl-L-lysine + H2O <=> Nicotinamide + Protein lysine + O-Acetyl-ADP-ribose + H+ (R10634, EC 2.3.1.286). Catalysed by NAD-dependent protein deacetylase sirtuin 1: sirt1; NAD-dependent protein deacetylase sirtuin 2: sirt2; NAD-dependent protein deacetylase sirtuin 3: sirt3, si:dkey-103i16.6; NAD-dependent protein deacetylase/lipoamidase sirtuin 4: sirt4; NAD-dependent protein deacetylase sirtuin 5: 129095030, 129116531; NAD-dependent protein deacetylase sirtuin 6: sirt6; NAD-dependent protein deacetylase sirtuin 7: sirt7.
NAD+ <=> NADP+. NADPH + NAD+ + H+ <=> NADP+ + NADH + H+ (R13176, EC 7.1.1.1). Catalysed by proton-translocating NAD(P)+ transhydrogenase: 129099991, nnt (129102556).
Nicotinamide D-ribonucleotide <=> Nicotinamide. Nicotinamide D-ribonucleotide + Diphosphate <=> Nicotinamide + 5-Phospho-alpha-D-ribose 1-diphosphate (R01271, EC 2.4.2.12). Catalysed by nicotinamide phosphoribosyltransferase: nampt2 (129105623), nampt1 (129112232).
Nicotinamide D-ribonucleotide => Nicotinamide-beta-riboside. Nicotinamide D-ribonucleotide + H2O <=> Nicotinamide-beta-riboside + Orthophosphate (R02323, EC 3.1.3.5). Catalysed by 5'-nucleotidase: 129091473, nt5c2a, nt5c2b, nt5c1aa, nt5c2l1, 129103017, 129107321, 129108279; 5'-nucleotidase: 129103031, 129107133.
Nicotinamide-beta-riboside <=> Nicotinamide. Nicotinamide-beta-riboside + Orthophosphate <=> Nicotinamide + alpha-D-Ribose 1-phosphate (R02294, EC 2.4.2.1). Catalysed by purine-nucleoside phosphorylase: pnp5a, pnp4a, pnp6, pnp4b, pnp5b.
Nicotinamide-beta-riboside => Nicotinamide D-ribonucleotide. ATP + Nicotinamide-beta-riboside <=> ADP + Nicotinamide D-ribonucleotide (R02324, EC 2.7.1.22). Catalysed by nicotinamide/nicotinate riboside kinase: 129088920, mibp, mibp2, nmrk1.

This pathway is Nicotinate and nicotinamide metabolism - Anoplopoma fimbria (sablefish).
KEGG pathway afb00760
Class: Metabolism > Metabolism of cofactors and vitamins

Modules complete in this genome:
NAD biosynthesis, tryptophan => quinolinate => NAD (M00912)
